Pathway: Aminobenzoate degradation - Cellulosimicrobium sp. TH-20
KEGG pathway cet00627
Organism: Cellulosimicrobium sp. TH-20 (Prokaryotes > Bacteria > Actinomycetota > Cellulosimicrobium)
Projected from a reference pathway through KEGG orthologs, so not all of it need apply to this organism.
Class: Metabolism > Xenobiotics biodegradation and metabolism

Reactions:
- Benzoyl phosphate => Benzoate. Benzoyl phosphate + H2O <=> Benzoate + Orthophosphate (R01421, EC 3.6.1.7). Catalysed by acylphosphatase: B8281_16830.
- Benzamide => Benzoate. Benzamide + H2O <=> Benzoate + Ammonia (R05590, EC 3.5.1.4). Catalysed by amidase: B8281_12680, B8281_16525.

Compounds on the reference map, across all species:
Catechol; Anthranilate; Phenol; 4-Hydroxybenzoate; Benzoate; 2,3-Dihydroxybenzoate; 3,4-Dihydroxybenzoate; Benzaldehyde; Aniline; p-Benzoquinone; Benzoyl-CoA; Hydroquinone; 4-Aminobenzoate; 3-Hydroxyanthranilate; 4-Hydroxybenzaldehyde; 4-Hydroxy-3-methoxy-benzaldehyde; 4-Nitrophenol; Crotonoyl-CoA; 1,2,3-Trihydroxybenzene; (S)-3-Hydroxybutanoyl-CoA; Gallate; o-Methoxyphenol; (R)-Mandelate; (S)-Mandelate; 2-Aminophenol; alpha-Oxo-benzeneacetic acid; Phloroglucinol; 2-Maleylacetate; 4-Nitrocatechol; Anthraniloyl-CoA; 4-Hydroxyaniline; Hydroxylaminobenzene; Phenolic phosphate; Benzene-1,2,4-triol; 4-Hydroxybenzoyl-CoA; (S)-4-Hydroxymandelate; 4-Nitrophenyl phosphate; 4-Hydroxyphenylglyoxylate; 2-Pyrone-4,6-dicarboxylate; 2-Aminomuconate semialdehyde; (1E)-4-Oxobut-1-ene-1,2,4-tricarboxylate; 4-Carboxy-2-hydroxymuconate semialdehyde; 2-Amino-5-oxocyclohex-1-enecarbonyl-CoA; 3-O-Methylgallate; Benzoyl phosphate; Vanillyl alcohol; 4-Aminobenzenesulfonate; Terephthalate; Parathion; Aminoparathion; Paraoxon; Diethylthiophosphoric acid; Diethylphosphoric acid; Vanillate; 4-Carboxy-4'-sulfoazobenzene; 4-Sulfocatechol; 3-Sulfomuconate; 4-Sulfolactone; Dihydrophloroglucinol; Nitrobenzene; Nitrosobenzene; 2-Hydroxy-1,4-benzoquinone; (R)-Mandelamide; 1,4-Cyclohexanedione; Benzonitrile; Benzamide; Syringic acid; 3-Nitrophenol; 3-Hydroxyaminophenol; Aminohydroquinone; Phenylboronic acid; o-Nitrobenzoate; o-Hydroxylaminobenzoate; Cyclopropanecarboxylate; Cyclopropanecarboxyl-CoA; 3-Hydroxy-5-oxohexanoate; 3-Hydroxy-5-oxohexanoyl-CoA; Thiobenzamide; Thiobenzamide S-oxide; Thiobenzamide S,S-dioxide; 5-Carboxyvanillic acid; 4-Carboxy-2-hydroxy-6-methoxy-6-oxohexa-2,4-dienoate; 5,5'-Dehydrodivanillate; 2,2',3-Trihydroxy-3'-methoxy-5,5'-dicarboxybiphenyl; 4-[2-(5-Carboxy-2-hydroxy-3-methoxyphenyl)-2-oxoethylidene]-2-hydroxy-2-pentenedioate; 4-Aminocatechol; 4-Nitrobenzoate; 4-Hydroxylaminobenzoate

Related pathways:
- Benzoate degradation; Tryptophan metabolism
